# Protein homeostasis > ubiquitin-proteasome system > ubiquitin-fold protein conjugation > RUB/NEDD8 conjugation (neddylation) > RUB ligase E3 activities

Organism: Davidia involucrata
Source: MapMan bin assignment (PLAZA 5.0)

Protein homeostasis > ubiquitin-proteasome system > ubiquitin-fold protein conjugation > RUB/NEDD8 conjugation (neddylation) > RUB ligase E3 activities > RUB ligase E3 protein (RBX1) (4):
Dinv20422, Dinv25552, Dinv37859, Dinv42398

Protein homeostasis > ubiquitin-proteasome system > ubiquitin-fold protein conjugation > RUB/NEDD8 conjugation (neddylation) > RUB ligase E3 activities > RUB ligase E3 protein (DCN1) (2):
Dinv19580, Dinv42470

Identifier: 19.2.2.3.4
Parent bin: Protein homeostasis > ubiquitin-proteasome system > ubiquitin-fold protein conjugation > RUB/NEDD8 conjugation (neddylation)
Child terms with annotated genes: Protein homeostasis > ubiquitin-proteasome system > ubiquitin-fold protein conjugation > RUB/NEDD8 conjugation (neddylation) > RUB ligase E3 activities > RUB ligase E3 protein (RBX1) (4); Protein homeostasis > ubiquitin-proteasome system > ubiquitin-fold protein conjugation > RUB/NEDD8 conjugation (neddylation) > RUB ligase E3 activities > RUB ligase E3 protein (DCN1) (2)
